Organism: Sporosarcina newyorkensis. Proteins placed by automatic annotation (unreviewed entries).

Sub-pathway: L-ornithine and urea from L-arginine
Step 1 of 1: arginase (EC 3.5.3.1). Genes: SAMN04244570_3198 (A0A1T4YP30)
  L-arginine + H2O = urea + L-ornithine [RHEA:20569]

Pathway: urea cycle (nitrogen metabolism) in Sporosarcina newyorkensis.
